Organism: Stappia albiluteola. Proteins placed by automatic annotation (unreviewed entries).

Sub-pathway: iminoaspartate from L-aspartate (oxidase route)
Step 1 of 1: L-aspartate oxidase (EC 1.4.3.16). Genes: H2509_19295 (A0A839AHT3)
  L-aspartate + O2 = iminosuccinate + H2O2 [RHEA:25876]

Sub-pathway: quinolinate from L-kynurenine
Step 2 of 3: kynureninase (EC 3.7.1.3). Genes: kynU (H2509_14250, A0A839AHR8)
  3-hydroxy-L-kynurenine + H2O = 3-hydroxyanthranilate + L-alanine + H(+) [RHEA:25143]
  L-kynurenine + H2O = anthranilate + L-alanine + H(+) [RHEA:16813]

Sub-pathway: quinolinate from iminoaspartate
Step 1 of 1: quinolinate synthase (EC 2.5.1.72). Genes: nadA (H2509_19300, A0A839AK69)
  iminosuccinate + dihydroxyacetone phosphate = quinolinate + phosphate + 2 H2O + H(+) [RHEA:25888]

Sub-pathway: nicotinate D-ribonucleotide from quinolinate
Step 1 of 1: nicotinate-nucleotide diphosphorylase (carboxylating) (EC 2.4.2.19). Genes: H2509_19290 (A0A839AHF0)
  nicotinate beta-D-ribonucleotide + CO2 + diphosphate = quinolinate + 5-phospho-alpha-D-ribose 1-diphosphate + 2 H(+) [RHEA:12733]

Sub-pathway: deamido-NAD(+) from nicotinate D-ribonucleotide
Step 1 of 1: nicotinate-nucleotide adenylyltransferase (EC 2.7.7.18). Genes: nadD (H2509_07865, A0A839AD47)
  nicotinate beta-D-ribonucleotide + ATP + H(+) = deamido-NAD(+) + diphosphate [RHEA:22860]

Sub-pathway: NAD(+) from deamido-NAD(+) (L-Gln route)
Step 1 of 1: NAD(+) synthase (glutamine-hydrolyzing) (EC 6.3.5.1). Genes: nadE (H2509_19735, A0A839AKP0)
  deamido-NAD(+) + L-glutamine + ATP + H2O = L-glutamate + AMP + diphosphate + NAD(+) + H(+) [RHEA:24384]

Pathway: NAD(+) biosynthesis (cofactor biosynthesis) in Stappia albiluteola.
